One subsystem of EMBL GEMs Paraburkholderia caryophylli Ballard 720, a genome-scale metabolic model of Paraburkholderia caryophylli Ballard 720: 10 reactions and 9 genes.
The model file names no subsystems; reactions are grouped by the subsystem or pathway that their identifiers have in BiGG, VMH, KEGG or MetaCyc, so a group may be only a fragment of its pathway.

1. Allantoinase, EC 3.5.2.5
   Allantoin + H2O -> Allantoate + H+  (cytosol)
   Genes: U0034_RS02340 [WP_085225881_1] or puuE [WP_085226236_1]

2. Carbamate kinase, EC 2.7.2.2
   ATP + CO2 + Ammonium <-> ADP + Carbamoyl phosphate + 2 H+  (cytosol)
   Genes: U0034_RS10290 [WP_085228367_1]

3. Cyanate aminohydrolase, EC 4.2.1.104
   Cyanate + 3 H+ + Bicarbonate -> 2 CO2 + Ammonium  (cytosol)

4. Carboxylic acid dissociation
   CO2 + H2O <-> Carbonic acid  (cytosol)
   Genes: U0034_RS14785 [WP_085230250_1]

5. Nitric oxide dioxygenase, EC 1.14.12.17
   NADH + 2 Nitric oxide + 2 O2 -> H+ + NAD+ + 2 Nitrate  (cytosol)
   Genes: hmpA [WP_085223410_1]

6. Ferredoxin-nitrate reductase, EC 1.7.7.2
   2 H+ + Nitrate + 2 Reduced ferredoxin -> H2O + Nitrite + 2 Oxidized ferredoxin  (cytosol)
   Genes: U0034_RS20220 [WP_085230760_1]

7. Nitric oxide dioxygenase, EC 1.14.12.17
   NADPH + 2 Nitric oxide + 2 O2 -> H+ + NADP+ + 2 Nitrate  (cytosol)
   Genes: hmpA [WP_085223410_1]

8. Nitric Oxide reductase (cytochrome b) periplasmic
   Menaquinol 8 [cytosol] + 2 Nitric oxide [periplasm] -> Menaquinone 8 [cytosol] + H2O [periplasm] + Nitrous oxide [periplasm]
   Genes: U0034_RS23905 [WP_085228958_1]

9. Tyramine:oxygen oxidoreductase(deaminating)(flavin-containing) (periplasm), EC 1.4.99.4
   H2O + O2 + Tyramine -> 4-Hydroxyphenylacetaldehyde + Hydrogen peroxide + Ammonium  (periplasm)

10. Ureidoglycolate hydrolase, EC 3.5.3.19
   2 H+ + H2O + (-)-Ureidoglycolate -> CO2 + Glyoxylate + 2 Ammonium  (cytosol)
   Genes: U0034_RS05465 [WP_085223622_1] or U0034_RS23720 [WP_085228927_1]

Genes: U0034_RS02340, puuE, U0034_RS10290, U0034_RS14785, U0034_RS20220, hmpA, U0034_RS23905, U0034_RS05465, U0034_RS23720

Subsystem: Nitrogen metabolism